thioredoxin pathway (NADPH)

Organism: Oryza sativa japonica
Source: OryzaCyc PMN 17 (computationally predicted pathway/genome database)

Reaction steps:
1. Ox-Thioredoxin + NADPH + H+ => Red-Thioredoxin + NADP+ (EC 1.8.1.9; THIOREDOXIN-REDUCT-NADPH-RXN)
   enzyme: thioredoxin-disulfide reductase (NADPH), encoded by Os04g0524136, Os02g0713400, Os07g0657900
   follows step 2
2. a [protein]-disulfide + Red-Thioredoxin => a [protein]-dithiol + Ox-Thioredoxin (EC 1.8.4.16; RXN-24006)
   no enzyme is linked to this step in the database

Genes (3): Os04g0524136, Os02g0713400, Os07g0657900

Identifier: THIOREDOX-PWY
Pathway class: Thioredoxin-Reduction
References: PMID 10464247, 9724776, 20080681, 9440688, 17659286, 11012661

Summary:
Supporting evidence for this pathway in Oryza sativa Japonica Group: This pathway is on the list of Common Viridiplantae Pathways (CVP) generated for the COMET project, which includes pathways that are thought to be present in all or most Viridiplantae species including algae. All UPP pathways are automatically imported into databases regardless of Pathologic predictions. Summary from MetaCyc: General Background The thiol redox system of Escherichia coli consists of the thioredoxin pathway (shown here) and the glutathione/glutaredoxin pathway (see glutathione-glutaredoxin redox reactions). Electrons from NADPH flow through these pathways via gradients in redox potentials. Thioredoxin and glutaredoxin reduce disulfide bonds by a thiol-disulfide exchange mechanism involving two active site cysteine residues in the motif CXXC (where X is any amino acid) that form either a disulfide or a dithiol. In addition to the importance of thiol redox potential [PMID 10464247], other important factors in the thiol redox system are cellular location [PMID 9724776] and the overall redox state of the cell. Both the thioredoxin and glutathione pathways appear to operate in parallel. Genetic studies in Escherichia coli have shown the two pathways to be functionally redundant during aerobic growth, although inactivation of both pathways results in unviability. Reviewed in [PMID 17659286, 18423382, 11544348]. The thioredoxin pathway is involved in reducing important cytoplasmic enzymes such as the essential ribonucleotide reductase, as well as 3'-phosphoadenosine-5'-phosphosulfate reductase and methionine sulfoxide reductases A and B. Escherichia coli thioredoxin also binds to bacteriophage T7 DNA polymerase and serves as its processivity factor for polymerization during phage growth ([PMID 20080681] and in [PMID 9440688]). In addition, many other proteins that may interact with thioredoxin have been identified [PMID 15502869, 15004283]. Thioredoxin is also involved in a pathway for the trans-membrane transfer of reducing potential from the cytoplasm to the periplasm to reduce the protein disulfide isomerase DbsC [PMID 9352906, 19258316]. After acting as a reductant, disulfide-containing oxidized thioredoxin is reduced back to a dithiol by thioredoxin reductase, an FAD-containing, NADPH-dependent enzyme. Reviewed in [PMID 17659286]. The thiol redox system is present in taxonomic groups from archaea to man. However, despite structural and mechanistic similariteis between prokaryotic and eukaryotic thiol redox systems, their overall cellular functions differ (reviewed in [PMID 17659286] and [PMID 11012661]). About This Pathway In this pathway diagram, clicking on the protein class named "a reduced thioredoxin" will display a page showing two instances of this class named reduced thioredoxin 2 and reduced thioredoxin 1. These proteins are the products of Escherichia coli genes trxC and trxA, respectively. Clicking on either of the instance names will display a page showing some structural and functional properties of the respective protein. Again in the pathway diagram, clicking on the protein class named "an oxidized thioredoxin" will display a page showing two instances of this class named oxidized thioredoxin 1 and oxidized thioredoxin 2. Note that in the gene-reaction schematic shown on this page the reduced thioredoxins are considered to be the direct gene products and their oxidized forms are shown separately as modified forms of the gene products. In Escherichia coli TrxA is a more well studied thiol-disulfide oxidoreductase than TrxC (Trx2). TrxC was identified later as a novel thioredoxin that forms a subfamily of the TrxA protein family. The gene encoding TrxC is under control of the transcriptional regulator OxyR which responds to oxidative stress, although the biological role of TrxC remains to be fully elucidated [PMID 9388228, 12952960].
